Complex: Predicted complex ALPL-HYAL4-SPCS1-TM2D2
Organism: Homo sapiens
Complex Portal accession: CPX-11110

Components:
1. ALPL (Alkaline phosphatase, tissue-nonspecific isozyme, UniProt P05186)
2. HYAL4 (Hyaluronidase-4, UniProt Q2M3T9)
3. TM2D2 (TM2 domain-containing protein 2, UniProt Q9BX73)
4. SPCS1 (Signal peptidase complex subunit 1, UniProt Q9Y6A9)

hu.MAP: huMAP3_15234.1
Evidence: machine learning method evidence used in automatic assertion (ECO:0008004)